A KEGG organism pathway
Organism: Moniliophthora roreri (Eukaryotes > Fungi > Basidiomycetes > Agaricomycetes)
Genes are placed on KEGG's reference pathway by orthology. The organism may not use every step.

Reaction sequence 1
Step 1: Sulfate <=> Adenylyl sulfate. ATP + Sulfate <=> Diphosphate + Adenylyl sulfate (R00529, EC 2.7.7.4). Catalysed by sulfate adenylyltransferase: Moror_6817.
Step 2: Adenylyl sulfate => 3'-Phosphoadenylyl sulfate. ATP + Adenylyl sulfate <=> ADP + 3'-Phosphoadenylyl sulfate (R00509, EC 2.7.1.25). Catalysed by adenylylsulfate kinase: Moror_9023.
Step 3: 3'-Phosphoadenylyl sulfate => Sulfite. Thioredoxin + 3'-Phosphoadenylyl sulfate <=> Thioredoxin disulfide + Sulfite + Adenosine 3',5'-bisphosphate (R02021, EC 1.8.4.8). Catalysed by phosphoadenosine phosphosulfate reductase: Moror_13825.
Step 4: Sulfite <=> Hydrogen sulfide. Hydrogen sulfide + 3 NADP+ + 3 H2O <=> Sulfite + 3 NADPH + 3 H+ (R00858, EC 1.8.1.2). Catalysed by sulfite reductase (NADPH) flavoprotein alpha-component: Moror_17577; sulfite reductase (NADPH) hemoprotein beta-component: Moror_17452.

Further reactions
O-Acetyl-L-serine + Hydrogen sulfide => L-Cysteine. O-Acetyl-L-serine + Hydrogen sulfide <=> L-Cysteine + Acetate (R00897, EC 2.5.1.47). Catalysed by cysteine synthase: Moror_14689, Moror_4632; O-acetylhomoserine/O-acetylserine sulfhydrylase: Moror_11517.
Sulfate <=> Adenylyl sulfate. ADP + Sulfate <=> Orthophosphate + Adenylyl sulfate (R00530, EC 2.7.7.5). Catalysed by sulfate adenylyltransferase (ADP) / ATP adenylyltransferase: Moror_6838; sulfate adenylyltransferase (ADP) / adenylylsulfatase: Moror_16122.
Adenylyl sulfate => Sulfate. Adenylyl sulfate + H2O <=> AMP + Sulfate (R00531, EC 3.6.2.1). Catalysed by sulfate adenylyltransferase (ADP) / adenylylsulfatase: Moror_16122.
3'-Phosphoadenylyl sulfate => Adenylyl sulfate. 3'-Phosphoadenylyl sulfate + H2O <=> Adenylyl sulfate + Orthophosphate (R00508, EC 3.1.3.7). Catalysed by 3'(2'), 5'-bisphosphate nucleotidase: Moror_10518.
Sulfite => Sulfate. Sulfite + Oxygen + H2O <=> Sulfate + Hydrogen peroxide (R00533, EC 1.8.3.1). Catalysed by sulfite oxidase: Moror_29, Moror_10824.
O-Succinyl-L-homoserine + Hydrogen sulfide => Succinate + L-Homocysteine. O-Succinyl-L-homoserine + Hydrogen sulfide <=> L-Homocysteine + Succinate (R01288, EC 2.5.1.48). Catalysed by cystathionine gamma-synthase: Moror_6234, Moror_17516.
Hydrogen sulfide => S-Sulfanylglutathione. Hydrogen sulfide + Glutathione + Quinone <=> S-Sulfanylglutathione + Hydroquinone (R11929, EC 1.8.5.8). Catalysed by eukaryotic sulfide quinone oxidoreductase: Moror_6516.
Thiosulfate => Sulfite. Thiosulfate + Cyanide ion <=> Sulfite + Thiocyanate (R01931, EC 2.8.1.1). Catalysed by thiosulfate/3-mercaptopyruvate sulfurtransferase: Moror_187.
L-Homoserine => O-Succinyl-L-homoserine. Succinyl-CoA + L-Homoserine <=> CoA + O-Succinyl-L-homoserine (R01777, EC 2.3.1.46). Catalysed by homoserine O-acetyltransferase/O-succinyltransferase: Moror_1666.

The pathway described above: Sulfur metabolism - Moniliophthora roreri
KEGG pathway mrr00920
Class: Metabolism > Energy metabolism

Modules complete in this genome
Assimilatory sulfate reduction, sulfate => H2S (M00176)
